# Migut.M00166 targets

Organism: Mimulus guttatus
Source: PlantRegMap
Method: promoter motif matches that lie in conserved elements or pass the FunTFBS conservation filter

Targets with a functional binding site (FunTFBS) (2):
Migut.F00793, Migut.F01292

Targets with a motif in a conserved element (76):
Migut.A00146, Migut.B00203, Migut.B00489, Migut.B00521, Migut.B00840, Migut.B01400, Migut.B01533, Migut.B01759, Migut.D00052, Migut.D00073, Migut.D00074, Migut.D00108, Migut.D00254, Migut.D00381, Migut.D00459, Migut.D00460, Migut.D00542, Migut.D00867, Migut.D01269, Migut.D01362, Migut.D01450, Migut.D02022, Migut.D02380, Migut.D02490, Migut.E00379,
Migut.E00633, Migut.E01529, Migut.F00055, Migut.F00316, Migut.F00366, Migut.F00560, Migut.F00620, Migut.F00876, Migut.F00877, Migut.F01066, Migut.F02118, Migut.G00515, Migut.G00823, Migut.G00824, Migut.H00232, Migut.H00422, Migut.H01210, Migut.H02297, Migut.H02471, Migut.I00221, Migut.I00263, Migut.I01056, Migut.J00183, Migut.J00330, Migut.J00653,
Migut.J01508, Migut.K00075, Migut.K00230, Migut.K00258, Migut.K00259, Migut.K00528, Migut.K01049, Migut.K01158, Migut.L00302, Migut.L00650, Migut.L01575, Migut.L01862, Migut.M00254, Migut.M00668, Migut.M01055, Migut.M01598, Migut.N00120, Migut.N00453, Migut.N00827, Migut.N01277, Migut.N01295, Migut.N01519, Migut.N02551, Migut.N02772, Migut.N02804,
Migut.O00570
